# Carbon fixation in photosynthetic organisms - Sodalis praecaptivus
KEGG pathway sod00710
Organism: Sodalis praecaptivus (Prokaryotes > Bacteria > Enterobacteria > Sodalis)
Genes are placed on KEGG's reference pathway by orthology. The organism may not use every step.
Class: Metabolism > Energy metabolism

## CAM (Crassulacean acid metabolism), dark (module M00168, complete in this genome)
(1) Phosphoenolpyruvate + CO2 => Oxaloacetate. Orthophosphate + Oxaloacetate <=> H2O + Phosphoenolpyruvate + CO2 (R00345, EC 4.1.1.31). Catalysed by phosphoenolpyruvate carboxylase: ppc (Sant_3959).
(2) Oxaloacetate => (S)-Malate. (S)-Malate + NAD+ <=> Oxaloacetate + NADH + H+ (R00342, EC 1.1.1.37). Catalysed by malate dehydrogenase: mdh (Sant_3475).

## Reductive pentose phosphate cycle (Calvin cycle) (module M00165, partly present)
(1) CO2 + D-Ribulose 1,5-bisphosphate => 3-Phospho-D-glycerate. Reaction R00024. No gene is listed for this step.
(2) 3-Phospho-D-glycerate => 3-Phospho-D-glyceroyl phosphate. ATP + 3-Phospho-D-glycerate <=> ADP + 3-Phospho-D-glyceroyl phosphate (R01512, EC 2.7.2.3). Catalysed by phosphoglycerate kinase: pgk (Sant_0764).
(3) 3-Phospho-D-glyceroyl phosphate => D-Glyceraldehyde 3-phosphate. D-Glyceraldehyde 3-phosphate + Orthophosphate + NAD+ <=> 3-Phospho-D-glyceroyl phosphate + NADH + H+ (R01061, EC 1.2.1.12). Catalysed by glyceraldehyde 3-phosphate dehydrogenase (phosphorylating): gapA (Sant_1815).
(4) D-Glyceraldehyde 3-phosphate <=> Glycerone phosphate (R01015, EC 5.3.1.1). Catalysed by triosephosphate isomerase (TIM): tpiA (Sant_3980).
(5) D-Glyceraldehyde 3-phosphate + Glycerone phosphate => D-Fructose 1,6-bisphosphate. D-Fructose 1,6-bisphosphate <=> Glycerone phosphate + D-Glyceraldehyde 3-phosphate (R01068, EC 4.1.2.13). Catalysed by fructose-bisphosphate aldolase, class II: Sant_0053, Sant_2354, Sant_0319, Sant_0320, fbaA (Sant_0765); fructose-bisphosphate aldolase, class I: Sant_0681.
(6) D-Fructose 1,6-bisphosphate => D-Fructose 6-phosphate. D-Fructose 1,6-bisphosphate + H2O <=> D-Fructose 6-phosphate + Orthophosphate (R00762, EC 3.1.3.11). Catalysed by fructose-1,6-bisphosphatase II: glpX (Sant_3976); fructose-1,6-bisphosphatase I: fbp (Sant_3479).
(7) D-Fructose 6-phosphate + D-Glyceraldehyde 3-phosphate <=> D-Erythrose 4-phosphate + D-Xylulose 5-phosphate (R01067, EC 2.2.1.1). Catalysed by transketolase: Sant_0709, tktA (Sant_1225), Sant_P0106, Sant_P0107.
(8) D-Erythrose 4-phosphate + Glycerone phosphate => Sedoheptulose 1,7-bisphosphate. Sedoheptulose 1,7-bisphosphate <=> Glycerone phosphate + D-Erythrose 4-phosphate (R01829, EC 4.1.2.13). Catalysed by fructose-bisphosphate aldolase, class II: Sant_0053, Sant_2354, Sant_0319, Sant_0320, fbaA; fructose-bisphosphate aldolase, class I: Sant_0681.
(9) From the product of step 7: D-Erythrose 4-phosphate + D-Fructose 6-phosphate => Sedoheptulose 7-phosphate + D-Glyceraldehyde 3-phosphate. Sedoheptulose 7-phosphate + D-Glyceraldehyde 3-phosphate <=> D-Erythrose 4-phosphate + D-Fructose 6-phosphate (R08575, EC 2.2.1.2). Catalysed by transaldolase: talB (Sant_3405), talA (Sant_1226).
(10) From the product of step 8: Sedoheptulose 1,7-bisphosphate => Sedoheptulose 7-phosphate. Reaction R01845. No gene is listed for this step.
(11) Sedoheptulose 7-phosphate + D-Glyceraldehyde 3-phosphate <=> D-Ribose 5-phosphate + D-Xylulose 5-phosphate (R01641, EC 2.2.1.1). Catalysed by transketolase: Sant_0709, tktA, Sant_P0106, Sant_P0107.
(12) D-Ribose 5-phosphate <=> D-Ribulose 5-phosphate (R01056, EC 5.3.1.6). Catalysed by ribose 5-phosphate isomerase A: rpiA (Sant_0770).
(13) From the product of step 11: D-Xylulose 5-phosphate => D-Ribulose 5-phosphate. D-Ribulose 5-phosphate <=> D-Xylulose 5-phosphate (R01529, EC 5.1.3.1). Catalysed by ribulose-phosphate 3-epimerase: rpe (Sant_0387), Sant_3805.
(14) D-Ribulose 5-phosphate => D-Ribulose 1,5-bisphosphate. ATP + D-Ribulose 5-phosphate <=> ADP + D-Ribulose 1,5-bisphosphate (R01523, EC 2.7.1.19). Catalysed by phosphoribulokinase: prkB (Sant_0402).

## Further reactions
Oxaloacetate => Phosphoenolpyruvate. ATP + Oxaloacetate <=> ADP + Phosphoenolpyruvate + CO2 (R00341, EC 4.1.1.49). Catalysed by phosphoenolpyruvate carboxykinase (ATP): pckA (Sant_0372), Sant_P0177.

## Modules complete in this genome
CAM (Crassulacean acid metabolism), dark (M00168)
